Organism: Amborella trichopoda
Source: MapMan bin assignment (PLAZA 5.0)

Genes assigned to this bin (1):
- ATR0706G129

MapMan bin: Vesicle trafficking > endocytic trafficking > ESCRT-mediated sorting > ESCRT-III complex > component VPS20
Identifier: 22.4.1.3.1
Parent bin: Vesicle trafficking > endocytic trafficking > ESCRT-mediated sorting > ESCRT-III complex
